L-homocysteine biosynthesis in Ictalurus punctatus

Class: Amino-acid biosynthesis. Proteins placed by automatic annotation (unreviewed entries).

Sub-pathway: L-homocysteine from S-adenosyl-L-homocysteine
Step 1 of 1: adenosylhomocysteinase (EC 3.13.2.1). Genes: ahcy-b (W5UTU7), ahcyl1 (A0A2D0QY37), ahcyl2b (A0A2D0T531)
  S-adenosyl-L-homocysteine + H2O = L-homocysteine + adenosine [RHEA:21708]

Not placed at a step:
Other members. Genes: ahcyl1 (A0A2D0QXT8), ahcy (A0A2D0S5P5), ahcyl2b (A0A2D0T533)
